Organism: Lotus japonicus
Source: MapMan bin assignment (PLAZA 5.0)

Genes assigned to this bin (2):
- Lj1g0023883
- Lj2g0025333

MapMan bin: Protein translocation > mitochondrion > outer mitochondrion membrane TOM translocation system > component Tom20
Identifier: 23.2.1.5
Parent bin: Protein translocation > mitochondrion > outer mitochondrion membrane TOM translocation system
